Phospholipid metabolism in Ursus americanus

Class: Lipid metabolism. Proteins placed by automatic annotation (unreviewed entries).

Member: 1-acylglycerophosphocholine O-acyltransferase (EC 2.3.1.23); 1-acylglycerol-3-phosphate O-acyltransferase (EC 2.3.1.51); 1-alkylglycerophosphocholine O-acetyltransferase (EC 2.3.1.67); plasmalogen synthase (EC 2.3.1.25). Genes: LPCAT2 (A0A452SCB0)
  a 1-acyl-sn-glycero-3-phosphocholine + an acyl-CoA = a 1,2-diacyl-sn-glycero-3-phosphocholine + CoA [RHEA:12937]
  1-hexadecanoyl-sn-glycero-3-phosphocholine + (9Z)-octadecenoyl-CoA = 1-hexadecanoyl-2-(9Z-octadecenoyl)-sn-glycero-3-phosphocholine + CoA [RHEA:35991]
  a 1-acyl-sn-glycero-3-phosphate + an acyl-CoA = a 1,2-diacyl-sn-glycero-3-phosphate + CoA [RHEA:19709]
  a 1-O-alkyl-sn-glycero-3-phosphocholine + acetyl-CoA = a 1-O-alkyl-2-acetyl-sn-glycero-3-phosphocholine + CoA [RHEA:18461]
  1-hexadecanoyl-sn-glycero-3-phosphocholine + acetyl-CoA = 1-hexadecanoyl-2-acetyl-sn-glycero-3-phosphocholine + CoA [RHEA:37703]
  1-O-hexadecyl-sn-glycero-3-phosphocholine + acetyl-CoA = 1-O-hexadecyl-2-acetyl-sn-glycero-3-phosphocholine + CoA [RHEA:37719]
  a 1-O-(1Z-alkenyl)-sn-glycero-3-phosphocholine + an acyl-CoA = a 1-O-(1Z-alkenyl)-2-acyl-sn-glycero-3-phosphocholine + CoA [RHEA:10344]
  1-hexadecanoyl-sn-glycero-3-phosphate + (9Z)-octadecenoyl-CoA = 1-hexadecanoyl-2-(9Z-octadecenoyl)-sn-glycero-3-phosphate + CoA [RHEA:33187]
  1-(9Z-octadecenoyl)-sn-glycero-3-phosphate + (9Z)-octadecenoyl-CoA = 1,2-di-(9Z-octadecenoyl)-sn-glycero-3-phosphate + CoA [RHEA:37131]
  pentadecanoyl-CoA + 1-(9Z-octadecenoyl)-sn-glycero-3-phosphate = 1-(9Z)-octadecenoyl-2-pentadecanoyl-sn-glycero-3-phosphate + CoA [RHEA:37175]
  1-O-octadecyl-sn-glycero-3-phosphocholine + acetyl-CoA = 1-O-octadecyl-2-acetyl-sn-glycero-3-phosphocholine + CoA [RHEA:37699]
  1-(9Z-octadecenoyl)-sn-glycero-3-phosphate + hexadecanoyl-CoA = 1-(9Z)-octadecenoyl-2-hexadecanoyl-sn-glycero-3-phosphate + CoA [RHEA:37143]
  heptadecanoyl-CoA + 1-(9Z-octadecenoyl)-sn-glycero-3-phosphate = 1-(9Z)-octadecenoyl-2-heptadecanoyl-sn-glycero-3-phosphate + CoA [RHEA:37155]
  1-O-octadecyl-sn-glycero-3-phosphocholine + (5Z,8Z,11Z,14Z)-eicosatetraenoyl-CoA = 1-O-octadecyl-2-(5Z,8Z,11Z,14Z)-eicosatetraenoyl-sn-glycero-3-phosphocholine + CoA [RHEA:37747]
  nonadecanoyl-CoA + 1-(9Z-octadecenoyl)-sn-glycero-3-phosphate = 1-(9Z)-octadecenoyl-2-nonadecanoyl-sn-glycero-3-phosphate + CoA [RHEA:37595]
  1-heptadecanoyl-sn-glycero-3-phosphate + (9Z)-octadecenoyl-CoA = 1-heptadecanoyl-2-(9Z)-octadecenoyl-sn-glycero-3-phosphate + CoA [RHEA:37151]
  1-(9Z-octadecenoyl)-sn-glycero-3-phosphate + (9Z,12Z)-octadecadienoyl-CoA = 1-(9Z)-octadecenoyl-2-(9Z,12Z)-octadecadienoyl-sn-glycero-3-phosphate + CoA [RHEA:37159]
  1-octadecanoyl-sn-glycero-3-phosphate + (9Z)-octadecenoyl-CoA = 1-octadecanoyl-2-(9Z-octadecenoyl)-sn-glycero-3-phosphate + CoA [RHEA:37163]
  a 1-O-(1Z-alkenyl)-sn-glycero-3-phosphocholine + acetyl-CoA = 1-O-(1Z)-alkenyl-2-acetyl-sn-glycero-3-phosphocholine + CoA [RHEA:37711]
  1-(9Z-octadecenoyl)-sn-glycero-3-phosphate + tetradecanoyl-CoA = 1-(9Z)-octadecenoyl-2-tetradecanoyl-sn-glycero-3-phosphate + CoA [RHEA:37171]
  1-octadecanoyl-sn-glycero-3-phosphocholine + acetyl-CoA = 1-octadecanoyl-2-acetyl-sn-glycero-3-phosphocholine + CoA [RHEA:37707]
Member: phosphatidate phosphatase (EC 3.1.3.4); diacylglycerol diphosphate phosphatase (EC 3.6.1.75); 2-lysophosphatidate phosphatase (EC 3.1.3.106). Genes: PLPP1 (A0A452SCB6)
  a 1,2-diacyl-sn-glycero-3-phosphate + H2O = a 1,2-diacyl-sn-glycerol + phosphate [RHEA:27429]
  sphing-4-enine 1-phosphate + H2O = sphing-4-enine + phosphate [RHEA:27518]
  N-(octanoyl)-sphing-4-enine-1-phosphate + H2O = N-octanoylsphing-4-enine + phosphate [RHEA:62040]
  1,2-di-(9Z-octadecenoyl)-sn-glycero-3-phosphate + H2O = 1,2-di-(9Z-octadecenoyl)-sn-glycerol + phosphate [RHEA:43244]
  (9Z)-octadecenoyl-sn-glycero-3-phosphate + H2O = (9Z-octadecenoyl)-glycerol + phosphate [RHEA:50884]
  1,2-dihexadecanoyl-sn-glycero-3-phosphate + H2O = 1,2-dihexadecanoyl-sn-glycerol + phosphate [RHEA:43236]
  N-(9Z-octadecenoyl)-ethanolamine phosphate + H2O = N-(9Z-octadecenoyl) ethanolamine + phosphate [RHEA:62160]
  a monoacyl-sn-glycero-3-phosphate + H2O = a monoacylglycerol + phosphate [RHEA:46736]
  an N-acylsphing-4-enine 1-phosphate + H2O = an N-acylsphing-4-enine + phosphate [RHEA:33743]
  a 1,2-diacyl-sn-glycerol 3-diphosphate + H2O = a 1,2-diacyl-sn-glycero-3-phosphate + phosphate + H(+) [RHEA:27449]
  1-(9Z-octadecenoyl)-sn-glycero-3-phosphate + H2O = 1-(9Z-octadecenoyl)-sn-glycerol + phosphate [RHEA:39835]
  a 1-acyl-sn-glycero-3-phosphate + H2O = a 1-acyl-sn-glycerol + phosphate [RHEA:33155]
  1-hexadecanoyl-2-(9Z-octadecenoyl)-sn-glycero-3-phosphate + H2O = 1-hexadecanoyl-2-(9Z-octadecenoyl)-sn-glycerol + phosphate [RHEA:41255]
Member: phosphatidate phosphatase (EC 3.1.3.4); diacylglycerol diphosphate phosphatase (EC 3.6.1.75). Genes: ENSUAMG00000004263.1 (A0A452QHY2)
  a 1,2-diacyl-sn-glycero-3-phosphate + H2O = a 1,2-diacyl-sn-glycerol + phosphate [RHEA:27429]
  1-(9Z-octadecenoyl)-sn-glycero-3-phosphate + H2O = 1-(9Z-octadecenoyl)-sn-glycerol + phosphate [RHEA:39835]
  a 1,2-diacyl-sn-glycerol 3-diphosphate + H2O = a 1,2-diacyl-sn-glycero-3-phosphate + phosphate + H(+) [RHEA:27449]
  1,2-dioctanoyl-sn-glycero-3-diphosphate + H2O = 1,2-dioctanoyl-sn-glycero-3-phosphate + phosphate + H(+) [RHEA:42856]
  1,2-dioctanoyl-sn-glycero-3-phosphate + H2O = 1,2-dioctanoyl-sn-glycerol + phosphate [RHEA:42860]
Member: phosphatidate phosphatase (EC 3.1.3.4); diacylglycerol diphosphate phosphatase (EC 3.6.1.75). Genes: PLPP4 (A0A452SHR2)
  a 1,2-diacyl-sn-glycero-3-phosphate + H2O = a 1,2-diacyl-sn-glycerol + phosphate [RHEA:27429]
  1-(9Z-octadecenoyl)-sn-glycero-3-phosphate + H2O = 1-(9Z-octadecenoyl)-sn-glycerol + phosphate [RHEA:39835]
  a 1,2-diacyl-sn-glycerol 3-diphosphate + H2O = a 1,2-diacyl-sn-glycero-3-phosphate + phosphate + H(+) [RHEA:27449]
  1,2-dioctanoyl-sn-glycero-3-phosphate + H2O = 1,2-dioctanoyl-sn-glycerol + phosphate [RHEA:42860]
  1,2-dioctanoyl-sn-glycero-3-diphosphate + H2O = 1,2-dioctanoyl-sn-glycero-3-phosphate + phosphate + H(+) [RHEA:42856]
Member: phosphatidate phosphatase (EC 3.1.3.4); diacylglycerol diphosphate phosphatase (EC 3.6.1.75); 2-lysophosphatidate phosphatase (EC 3.1.3.106). Genes: PLPP1 (A0A452SCC8)
  a 1,2-diacyl-sn-glycero-3-phosphate + H2O = a 1,2-diacyl-sn-glycerol + phosphate [RHEA:27429]
  (9Z)-octadecenoyl-sn-glycero-3-phosphate + H2O = (9Z-octadecenoyl)-glycerol + phosphate [RHEA:50884]
  an N-acylsphing-4-enine 1-phosphate + H2O = an N-acylsphing-4-enine + phosphate [RHEA:33743]
  N-(9Z-octadecenoyl)-ethanolamine phosphate + H2O = N-(9Z-octadecenoyl) ethanolamine + phosphate [RHEA:62160]
  sphing-4-enine 1-phosphate + H2O = sphing-4-enine + phosphate [RHEA:27518]
  1,2-dihexadecanoyl-sn-glycero-3-phosphate + H2O = 1,2-dihexadecanoyl-sn-glycerol + phosphate [RHEA:43236]
  N-(octanoyl)-sphing-4-enine-1-phosphate + H2O = N-octanoylsphing-4-enine + phosphate [RHEA:62040]
  1,2-di-(9Z-octadecenoyl)-sn-glycero-3-phosphate + H2O = 1,2-di-(9Z-octadecenoyl)-sn-glycerol + phosphate [RHEA:43244]
  a monoacyl-sn-glycero-3-phosphate + H2O = a monoacylglycerol + phosphate [RHEA:46736]
  a 1,2-diacyl-sn-glycerol 3-diphosphate + H2O = a 1,2-diacyl-sn-glycero-3-phosphate + phosphate + H(+) [RHEA:27449]
  1-(9Z-octadecenoyl)-sn-glycero-3-phosphate + H2O = 1-(9Z-octadecenoyl)-sn-glycerol + phosphate [RHEA:39835]
  1-hexadecanoyl-2-(9Z-octadecenoyl)-sn-glycero-3-phosphate + H2O = 1-hexadecanoyl-2-(9Z-octadecenoyl)-sn-glycerol + phosphate [RHEA:41255]
  a 1-acyl-sn-glycero-3-phosphate + H2O = a 1-acyl-sn-glycerol + phosphate [RHEA:33155]
Other members. Genes: LPCAT1 (A0A452RFQ2)
